# Protein processing in endoplasmic reticulum - Fusarium venenatum
KEGG pathway fvn04141
Organism: Fusarium venenatum (Eukaryotes > Fungi > Ascomycetes > Sordariomycetes)
The steps and any description are KEGG's general ones. This genome's genes are matched to them by orthology.
Class: Genetic Information Processing > Folding, sorting and degradation

## Interactions and regulation (reference wiring, genes placed by orthology)
  Key: -> activation, -| inhibition, => induced expression, =| repressed expression, --- binding, -+- dissociation, ..> indirect effect, -/- lost interaction, ... state change.
  FVRRES_13509 [SEC13]/FVRRES_09886 [SEC31] --- FVRRES_02271 [SEC23]/FVRRES_10017 [SEC24]/FVRRES_10162 [SEC24]; FVRRES_11355 [SAR1]
  FVRRES_08316 [ERO1LB] -> FVRRES_01532 [PDIA1] group (FVRRES_01532 [PDIA1], FVRRES_11976 [PDIA6], FVRRES_13397 [PDIA6], FVRRES_09785 [EPS1])
  FVRRES_01127 [BCAP31] --- FVRRES_13829 [SEC61A]/FVRRES_01847 [SEC61B]/FVRRES_05540 [SEC61G]
  FVRRES_03825 [UBXN1_4]/FVRRES_09436 [NSFL1C] --- FVRRES_08685 [VCP]
  FVRRES_01494 [NPLOC4] --- FVRRES_08685 [VCP]; FVRRES_09875 [UFD1]

## Genes
  FVRRES_13829: uncharacterized protein [K10956]
  FVRRES_01847: uncharacterized protein [K09481]
  FVRRES_05540: uncharacterized protein [K07342]
  FVRRES_09788: uncharacterized protein [K12275]
  FVRRES_11353: uncharacterized protein [K09540]
  FVRRES_00670: uncharacterized protein [K12666]
  FVRRES_13341: uncharacterized protein [K12667]
  FVRRES_11866: uncharacterized protein [K12668]
  FVRRES_03263: uncharacterized protein [K12669]
  FVRRES_00288: uncharacterized protein [K12670]
  FVRRES_00596: uncharacterized protein [K07151; EC 2.4.99.18]
  FVRRES_09049: uncharacterized protein [K01228; EC 3.2.1.106]
  FVRRES_01443: uncharacterized protein [K14001]
  FVRRES_10185: uncharacterized protein [K09486]
  FVRRES_13276: uncharacterized protein [K09490; EC 5.6.1.10]
  FVRRES_12848: uncharacterized protein [K09523]
  FVRRES_03848: uncharacterized protein [K14002]
  FVRRES_09554: uncharacterized protein [K05546; EC 3.2.1.207]
  FVRRES_04648: uncharacterized protein [K08288]
  FVRRES_00661: uncharacterized protein [K08054]
  FVRRES_00845: uncharacterized protein [K01230; EC 3.2.1.113]
  FVRRES_02242: uncharacterized protein [K01230; EC 3.2.1.113]
  FVRRES_03334: uncharacterized protein [K01230; EC 3.2.1.113]
  FVRRES_06932: uncharacterized protein [K01230; EC 3.2.1.113]
  FVRRES_06949: uncharacterized protein [K01230; EC 3.2.1.113]
  FVRRES_08334: uncharacterized protein [K01230; EC 3.2.1.113]
  FVRRES_09348: uncharacterized protein [K01230; EC 3.2.1.113]
  FVRRES_09933: uncharacterized protein [K01230; EC 3.2.1.113]
  FVRRES_00790: uncharacterized protein [K23741; EC 3.2.1.209]
  FVRRES_12046: uncharacterized protein [K10082]
  FVRRES_02947: uncharacterized protein [K10080]
  FVRRES_11355: uncharacterized protein [K07953; EC 3.6.5.-]
  FVRRES_13509: uncharacterized protein [K14004]
  FVRRES_09886: uncharacterized protein [K14005]
  FVRRES_02271: uncharacterized protein [K14006]
  FVRRES_10017: uncharacterized protein [K14007]
  FVRRES_10162: uncharacterized protein [K14007]
  FVRRES_12796: uncharacterized protein [K11718; EC 2.4.1.-]
  FVRRES_01532: uncharacterized protein [K09580; EC 5.3.4.1]
  FVRRES_11976: uncharacterized protein [K09584; EC 5.3.4.1]
  FVRRES_13397: uncharacterized protein [K09584; EC 5.3.4.1]
  FVRRES_09785: uncharacterized protein [K13996; EC 5.3.4.1]
  FVRRES_08316: uncharacterized protein [K10976; EC 1.8.4.-]
  FVRRES_07560: uncharacterized protein [K10088]
  FVRRES_01127: uncharacterized protein [K14009]
  FVRRES_03033: uncharacterized protein [K13989]
  FVRRES_11997: uncharacterized protein [K13989]
  FVRRES_03825: uncharacterized protein [K24348]
  FVRRES_09436: uncharacterized protein [K14012]
  FVRRES_08685: uncharacterized protein [K13525]
  FVRRES_01494: uncharacterized protein [K14015]
  FVRRES_09875: uncharacterized protein [K14016]
  FVRRES_01050: uncharacterized protein [K03283]
  FVRRES_01151: uncharacterized protein [K03283]
  FVRRES_07177: uncharacterized protein [K09503]
  FVRRES_11567: uncharacterized protein [K09503]
  FVRRES_01956: uncharacterized protein [K09518]
  FVRRES_02389: uncharacterized protein [K04079]
  FVRRES_12141: uncharacterized protein [K09562]
  FVRRES_12826: uncharacterized protein [K13719; EC 3.1.2.-]
  FVRRES_05692: uncharacterized protein [K14018]
  FVRRES_11506: uncharacterized protein [K10839]
  FVRRES_00950: uncharacterized protein [K04523]
  FVRRES_00407: uncharacterized protein [K01456; EC 3.5.1.52]
  FVRRES_01890: uncharacterized protein [K10597; EC 2.3.2.27]
  FVRRES_09836: uncharacterized protein [K03237]
  FVRRES_09334: uncharacterized protein [K08852; EC 2.7.11.1, 3.1.26.-]
  FVRRES_11275: uncharacterized protein [K10661; EC 2.3.2.27]
  FVRRES_12295: uncharacterized protein [K10578; EC 2.3.2.23]
  FVRRES_04893: uncharacterized protein [K04554; EC 2.3.2.23]
  FVRRES_13089: uncharacterized protein [K10575; EC 2.3.2.23]
  FVRRES_09558: uncharacterized protein [K04555; EC 2.3.2.23]
  FVRRES_09195: uncharacterized protein [K14022]
  FVRRES_02230: uncharacterized protein [K10601; EC 2.3.2.27]
  FVRRES_01138: uncharacterized protein [K14026]
  FVRRES_13043: uncharacterized protein [K09561; EC 2.3.2.27]
  FVRRES_10169: uncharacterized protein [K06689; EC 2.3.2.23]
  FVRRES_02914: uncharacterized protein [K03868; EC 2.3.2.32]
  FVRRES_13104: uncharacterized protein [K03347]
  FVRRES_11670: uncharacterized protein [K03094]
